# Caprolactam degradation - Amphritea japonica
KEGG pathway ajp00930
Organism: Amphritea japonica (Prokaryotes > Bacteria > other Gammaproteobacteria > Amphritea)
Genes are placed on KEGG's reference pathway by orthology. The organism may not use every step.
Class: Metabolism > Xenobiotics biodegradation and metabolism

## Reactions
* epsilon-Caprolactone => 6-Hydroxyhexanoic acid. epsilon-Caprolactone + H2O <=> 6-Hydroxyhexanoic acid (R03751, EC 3.1.1.83). Catalysed by epsilon-lactone hydrolase: AMJAP_2415.
* 5-Carboxy-2-pentenoyl-CoA => (3S)-3-Hydroxyadipyl-CoA. 5-Carboxy-2-pentenoyl-CoA + H2O <=> (3S)-3-Hydroxyadipyl-CoA (R06942, EC 4.2.1.17). Catalysed by enoyl-CoA hydratase: paaF (AMJAP_2206); 3-hydroxyacyl-CoA dehydrogenase / enoyl-CoA hydratase / 3-hydroxybutyryl-CoA epimerase / enoyl-CoA isomerase: AMJAP_2532, AMJAP_2913.
* (3S)-3-Hydroxyadipyl-CoA => 3-Oxoadipyl-CoA. (3S)-3-Hydroxyadipyl-CoA + NAD+ <=> 3-Oxoadipyl-CoA + NADH + H+ (R06941, EC 1.1.1.35). Catalysed by 3-hydroxyacyl-CoA dehydrogenase / enoyl-CoA hydratase / 3-hydroxybutyryl-CoA epimerase / enoyl-CoA isomerase: AMJAP_2532, AMJAP_2913.
